Quorum sensing - Bacillus haimaensis
KEGG pathway bham02024
Organism: Bacillus haimaensis (Prokaryotes > Bacteria > Bacilli > Bacillus)
The steps and any description are KEGG's general ones. This genome's genes are matched to them by orthology.
Only part of this genome's gene assignments is listed here.
Class: Cellular Processes > Cellular community - prokaryotes

Genes:
trpE (ABN702_07015): anthranilate synthase component I [K01657; EC 4.1.3.27]
ABN702_03265: long-chain-fatty-acid--CoA ligase [K01897; EC 6.2.1.3]
secA (ABN702_00320): preprotein translocase subunit SecA [K03070; EC 7.4.2.8]
secE (ABN702_19665): preprotein translocase subunit SecE [K03073]
secG (ABN702_00625): preprotein translocase subunit SecG [K03075]
secY (ABN702_19490): preprotein translocase subunit SecY [K03076]
ffh (ABN702_10295): signal recognition particle subunit SRP54 [K03106; EC 3.6.5.4]
ftsY (ABN702_10305): fused signal recognition particle receptor [K03110]
yajC (ABN702_03735): preprotein translocase subunit YajC [K03210]
yidC (ABN702_13610): YidC/Oxa1 family membrane protein insertase [K03217]
spoIIIJ (ABN702_20325): YidC/Oxa1 family membrane protein insertase [K03217]
hfq (ABN702_09745): host factor-I protein [K03666]
lsrF (ABN702_08855): 3-hydroxy-5-phosphonooxypentane-2,4-dione thiolase [K08321; EC 2.3.1.245]
ABN702_17485: M4 family metallopeptidase [K08777; EC 3.4.24.-]
lsrB (ABN702_08820): AI-2 transport system substrate-binding protein [K10555]
ABN702_22470: oligopeptide/dipeptide ABC transporter ATP-binding protein [K10823]
lsrK (ABN702_08845): autoinducer-2 kinase [K11216; EC 2.7.1.189]
ribD (ABN702_06670): diaminohydroxyphosphoribosylaminopyrimidine deaminase / 5-amino-6-(5-phosphoribosylamino)uracil reductase [K11752; EC 3.5.4.26, 1.1.1.193]
secDF (ABN702_03765): SecD/SecF fusion protein [K12257]
ABN702_13230: peptide ABC transporter substrate-binding protein [K15580]
opp3C (ABN702_13220): oligopeptide transport system permease protein [K15582]
opp3C (ABN702_15215): oligopeptide transport system permease protein [K15582]
ABN702_11325: ABC transporter ATP-binding protein [K15583]
ABN702_13215: ABC transporter ATP-binding protein [K15583]
ABN702_14660: helix-turn-helix transcriptional regulator [K20480]
